RNA processing > organelle machinery > RNA modification > C-to-U RNA editing > PPR-type RNA editing factor activities > RNA editing factor (OTP90)
Oryza brachyantha, MapMan bin assignment (PLAZA 5.0)

Identifier: 16.11.3.3.4.57
Parent bin: RNA processing > organelle machinery > RNA modification > C-to-U RNA editing > PPR-type RNA editing factor activities

Genes assigned to this bin (1):
- OB07G25210
